Target: ENSRNOG00000069425
Organism: Rattus norvegicus (translated from human by orthology)
Identifier: A0A8I5ZVZ8

Regulation collected from pathway and interaction resources:
Creb1 (Cyclic AMP-responsive element-binding protein 1) induces transcription of ENSRNOG00000069425 [IntAct; PMID 24315104]
Ncor1 induces transcription of ENSRNOG00000069425 [IntAct; PMID 24315104]